AGORA2 Bacteroides nordii ERR2221135: Tyrosine metabolism
Organism: Bacteroides nordii ERR2221135
3 reactions and 7 genes.

1. prephenate dehydrogenase (PPND), EC 1.3.1.12
   NAD+ + Prephenate → 3-(4-hydroxyphenyl)pyruvate + CO2 + NADH  (cytosol)
   Genes: ERR2221135.contigs.RAST.CDS.2218

2. Tyrosine Transaminase (TYRTA), EC 2.6.1.1, 2.6.1.5, 2.6.1.57, 2.6.1.9
   2-Oxoglutarate + L-tyrosine ⇌ 3-(4-hydroxyphenyl)pyruvate + L-glutamate  (cytosol)
   Genes: (ERR2221135.contigs.RAST.CDS.2741 or ERR2221135.contigs.RAST.CDS.3818 or ERR2221135.contigs.RAST.CDS.2220 or ERR2221135.contigs.RAST.CDS.4366 or ERR2221135.contigs.RAST.CDS.2781) or ERR2221135.contigs.RAST.CDS.2220 or (unknown gene and ERR2221135.contigs.RAST.CDS.340)

3. PrephenateNADP+ oxidoreductase(decarboxylating) (PPND2), EC 1.3.1.13
   NADP+ + Prephenate → 3-(4-hydroxyphenyl)pyruvate + CO2 + NADPH  (cytosol)
   Genes: ERR2221135.contigs.RAST.CDS.2218

Genes: ERR2221135.contigs.RAST.CDS.2218, ERR2221135.contigs.RAST.CDS.2741, ERR2221135.contigs.RAST.CDS.3818, ERR2221135.contigs.RAST.CDS.2220, ERR2221135.contigs.RAST.CDS.4366, ERR2221135.contigs.RAST.CDS.2781, ERR2221135.contigs.RAST.CDS.340